UDP-alpha-D-glucuronate biosynthesis in Rubrivirga marina

Class: Nucleotide-sugar biosynthesis. Proteins placed by automatic annotation (unreviewed entries).

Sub-pathway: UDP-alpha-D-glucuronate from UDP-alpha-D-glucose
Step 1 of 1: UDP-glucose 6-dehydrogenase (EC 1.1.1.22). Genes: BSZ37_05525 (A0A271IXX8), BSZ37_16465 (A0A271J5G8)
  UDP-alpha-D-glucose + 2 NAD(+) + H2O = UDP-alpha-D-glucuronate + 2 NADH + 3 H(+) [RHEA:23596]
